Protein translocation > chloroplast > inner envelope TIC translocation system > AAA-ATPase motor complex > FtsH12-FtsHi subcomplex > component FtsHi
Brassica oleracea, MapMan bin assignment (PLAZA 5.0)

Identifier: 23.1.3.4.1.2
Parent bin: Protein translocation > chloroplast > inner envelope TIC translocation system > AAA-ATPase motor complex > FtsH12-FtsHi subcomplex

Genes assigned to this bin (4):
- BolC3t18421H
- BolC3t18429H
- BolC5t33772H
- BolC5t35082H
